Pathway: Novobiocin biosynthesis - Oricola thermophila
KEGG pathway orm00401
Organism: Oricola thermophila (Prokaryotes > Bacteria > Alphaproteobacteria > Oricola)
Genes are placed on KEGG's reference pathway by orthology. The organism may not use every step.
Class: Metabolism > Biosynthesis of other secondary metabolites

[Reactions]
  L-Tyrosine <=> 3-(4-Hydroxyphenyl)pyruvate. L-Tyrosine + 2-Oxoglutarate <=> 3-(4-Hydroxyphenyl)pyruvate + L-Glutamate (R00734, EC 2.6.1.1, 2.6.1.9). Catalysed by aspartate aminotransferase: HTY61_01110; histidinol-phosphate aminotransferase: HTY61_09030, HTY61_17610.
  Prephenate => 3-(4-Hydroxyphenyl)pyruvate. Prephenate + NAD+ <=> 3-(4-Hydroxyphenyl)pyruvate + CO2 + NADH + H+ (R01728, EC 1.3.1.12). Catalysed by cyclohexadieny/prephenate dehydrogenase: HTY61_17605.
